Organism: Spirodela polyrhiza
Source: MapMan bin assignment (PLAZA 5.0)

Genes assigned to this bin (3):
- Spipo14G0009300
- Spipo21G0021500
- Spipo21G0021600

MapMan bin: Cytoskeleton organisation > plastid movement > actin stability co-factor (PMIR)
Identifier: 20.5.5
Parent bin: Cytoskeleton organisation > plastid movement
